Lipoic acid metabolism in unclassified Lachnospiraceae (metagenomic species pangenome msp_0930)
Subsystem of Gut microbiome atlas model msp_0930, a genome-scale metabolic model of unclassified Lachnospiraceae (metagenomic species pangenome msp_0930). It holds 3 reactions.
The model file names no subsystems; reactions are grouped by the subsystem or pathway that their identifiers have in BiGG, VMH, KEGG or MetaCyc, so a group may be only a fragment of its pathway.

1. ATP:lipoate adenylyltransferase (rxn07584), EC 2.7.7.63
   ATP + H+ + Lipoate <-> PPi + Lipoyl-AMP  (cytosol)

2. rxn07585, EC 2.7.7.63
   Lipoyl-AMP + Apoprotein -> AMP + H+ + Protein N6-(lipoyl)lysine  (cytosol)

3. protein N6-(octanoyl)lysine:sulfur sulfurtransferase (rxn14033), EC 2.8.1.8
   2 S-Adenosyl-L-methionine + 2 S + Protein N6-(octanoyl)lysine -> 2 L-Methionine + 2 5'-Deoxyadenosine + Protein N6-(lipoyl)lysine  (cytosol)